Organism: Calamus simplicifolius
Source: MapMan bin assignment (PLAZA 5.0)

Genes assigned to this bin (1):
- CALSI_Maker00037044

MapMan bin: Cellular respiration > oxidative phosphorylation > ATP synthase complex > peripheral MF1 subcomplex > subunit delta/OSCP
Identifier: 2.4.6.2.4
Parent bin: Cellular respiration > oxidative phosphorylation > ATP synthase complex > peripheral MF1 subcomplex
